# Propanoate metabolism - Prunus dulcis (almond)
KEGG pathway pdul00640
Organism: Prunus dulcis (almond) (Eukaryotes > Plants > Eudicots > Rose family)
Genes are placed on KEGG's reference pathway by orthology. The organism may not use every step.
Class: Metabolism > Carbohydrate metabolism

## Malonate semialdehyde pathway, propanoyl-CoA => acetyl-CoA (module M00013, partly present)
(1) Propanoyl-CoA <=> Propenoyl-CoA. Propanoyl-CoA + Oxygen <=> Propenoyl-CoA + Hydrogen peroxide (R12356, EC 1.3.3.6). Catalysed by acyl-CoA oxidase: 117629765, 117629806, 117622506, 117635932, 117613203, 117627674.
(2) Propenoyl-CoA <=> 3-Hydroxypropionyl-CoA. 3-Hydroxypropionyl-CoA <=> Propenoyl-CoA + H2O (R03045, EC 4.2.1.17). Catalysed by enoyl-CoA hydratase: 117616290.
(3) 3-Hydroxypropionyl-CoA => 3-Hydroxypropanoate. 3-Hydroxypropanoate + CoA <=> 3-Hydroxypropionyl-CoA + H2O (R03158, EC 3.1.2.4). Catalysed by 3-hydroxyisobutyryl-CoA hydrolase: 117617421, 117618695, 117619061, 117619501, 117620714, 117620715, 117622150, 117635582.
(4) 3-Hydroxypropanoate <=> 3-Oxopropanoate. 3-Hydroxypropanoate + NAD+ <=> 3-Oxopropanoate + NADH + H+ (R01608, EC 1.1.1.59). Catalysed by 3-hydroxyisobutyrate/3-hydroxypropionate dehydrogenase: 117624803.
(5) 3-Oxopropanoate => Acetyl-CoA. 3-Oxopropanoate + CoA + NAD+ <=> Acetyl-CoA + CO2 + NADH + H+ (R00705, EC 1.2.1.18, 1.2.1.27). Catalysed by malonate-semialdehyde dehydrogenase (acetylating) / methylmalonate-semialdehyde dehydrogenase: 117632012, 117636769, 117637148. Alternatively: 3-Oxopropanoate + CoA + NADP+ <=> Acetyl-CoA + CO2 + NADPH + H+ (R00706, EC 1.2.1.18). Catalysed by malonate-semialdehyde dehydrogenase (acetylating) / methylmalonate-semialdehyde dehydrogenase: 117632012, 117636769, 117637148.

## Further reactions
  Propanoyl-CoA <=> Propionyladenylate. Propionyladenylate + CoA <=> AMP + Propanoyl-CoA (R00926, EC 6.2.1.1). Catalysed by acetyl-CoA synthetase: 117612465.
  Propionyladenylate <=> Propanoate. ATP + Propanoate <=> Diphosphate + Propionyladenylate (R01354, EC 6.2.1.1). Catalysed by acetyl-CoA synthetase: 117612465.
  Thiamin diphosphate + 2-Oxobutanoate => 2-(alpha-Hydroxypropyl)thiamine diphosphate. 2-Oxobutanoate + Thiamin diphosphate <=> 2-(alpha-Hydroxypropyl)thiamine diphosphate + CO2 (R10996, EC 1.2.4.4). Catalysed by 2-oxoisovalerate dehydrogenase E1 component subunit alpha: 117624094; 2-oxoisovalerate dehydrogenase E1 component subunit beta: 117630026.
  2-(alpha-Hydroxypropyl)thiamine diphosphate + Enzyme N6-(lipoyl)lysine <=> Enzyme N6-(S-propyldihydrolipoyl)lysine + Thiamin diphosphate (R10997, EC 1.2.4.4). Catalysed by 2-oxoisovalerate dehydrogenase E1 component subunit alpha: 117624094; 2-oxoisovalerate dehydrogenase E1 component subunit beta: 117630026.
  Enzyme N6-(S-propyldihydrolipoyl)lysine => Enzyme N6-(dihydrolipoyl)lysine + Propanoyl-CoA. Propanoyl-CoA + Enzyme N6-(dihydrolipoyl)lysine <=> CoA + Enzyme N6-(S-propyldihydrolipoyl)lysine (R10998, EC 2.3.1.168). Catalysed by 2-oxoisovalerate dehydrogenase E2 component (dihydrolipoyl transacylase): 117616757.
  Enzyme N6-(dihydrolipoyl)lysine => Enzyme N6-(lipoyl)lysine. Enzyme N6-(dihydrolipoyl)lysine + NAD+ <=> Enzyme N6-(lipoyl)lysine + NADH + H+ (R07618, EC 1.8.1.4). Catalysed by dihydrolipoyl dehydrogenase: 117630502, 117616079.
  Acetyl-CoA => Malonyl-CoA. ATP + Acetyl-CoA + HCO3- <=> ADP + Orthophosphate + Malonyl-CoA (R00742, EC 6.4.1.2). Catalysed by acetyl-CoA carboxylase, biotin carboxylase subunit: 117624384, 117616051; acetyl-CoA carboxylase carboxyl transferase subunit alpha: 117618605, 117630991; acetyl-CoA carboxylase carboxyl transferase subunit beta: 117635815, accD (32882956); acetyl-CoA carboxylase biotin carboxyl carrier protein: 117620726, 117635946; acetyl-CoA carboxylase / biotin carboxylase 1: 117616434.
  Malonyl-CoA => Acetyl-CoA. Malonyl-CoA <=> Acetyl-CoA + CO2 (R00233, EC 4.1.1.9). Catalysed by malonyl-CoA decarboxylase: 117624111, 117626458.
  (S)-Methylmalonate semialdehyde => Propanoyl-CoA. (S)-Methylmalonate semialdehyde + CoA + NAD+ <=> Propanoyl-CoA + CO2 + NADH + H+ (R00935, EC 1.2.1.27). Catalysed by malonate-semialdehyde dehydrogenase (acetylating) / methylmalonate-semialdehyde dehydrogenase: 117632012, 117636769, 117637148.
  Succinate <=> Succinyl-CoA. GTP + Succinate + CoA <=> GDP + Orthophosphate + Succinyl-CoA (R00432, EC 6.2.1.4). Catalysed by succinyl-CoA synthetase alpha subunit: 117627203; succinyl-CoA synthetase beta subunit: 117637357.
  2-Hydroxybutanoic acid <=> 2-Oxobutanoate. 2-Hydroxybutanoic acid + NAD+ <=> 2-Oxobutanoate + NADH + H+ (R01000, EC 1.1.1.27). Catalysed by L-lactate dehydrogenase: 117629346, 117616001.

## Compounds on the reference map, across all species
Acetyl-CoA; Succinate; Thiamin diphosphate; Malonyl-CoA; Succinyl-CoA; beta-Alanine; Propanoyl-CoA; 2-Oxobutanoate; Glycerone phosphate; Propanoate; (S)-Lactate; 3-Oxopropanoate; (S)-Lactaldehyde; Propanal; Acrylic acid; Methylglyoxal; Propane-1,2-diol; (S)-Methylmalonyl-CoA; Propynoate; Lactoyl-CoA; Propenoyl-CoA; 3-Hydroxypropanoate; (R)-Methylmalonyl-CoA; Methylmalonate; 2-Methylcitrate; beta-Alanyl-CoA; Propanoyl phosphate; (Z)-But-2-ene-1,2,3-tricarboxylate; (2S,3R)-3-Hydroxybutane-1,2,3-tricarboxylate; Hydroxyacetone; 3-Hydroxypropionyl-CoA; Propane-1-ol; Propionyladenylate; 2-Hydroxybutanoic acid; 3-Oxopropionyl-CoA; (S)-Methylmalonate semialdehyde; Enzyme N6-(lipoyl)lysine; Enzyme N6-(dihydrolipoyl)lysine; 2-(alpha-Hydroxypropyl)thiamine diphosphate; Enzyme N6-(S-propyldihydrolipoyl)lysine; 2-Methyl-trans-aconitate

## Related pathways
  Glycolysis / Gluconeogenesis; Citrate cycle (TCA cycle); Glycine, serine and threonine metabolism; Cysteine and methionine metabolism; Valine, leucine and isoleucine degradation; beta-Alanine metabolism; Pyruvate metabolism; C5-Branched dibasic acid metabolism; Pantothenate and CoA biosynthesis
